Pathway: Vitamin B6 metabolism - Thermodesulfovibrio yellowstonii
KEGG pathway tye00750
Organism: Thermodesulfovibrio yellowstonii (Prokaryotes > Bacteria > Nitrospirota > Thermodesulfovibrio)
Genes are placed on KEGG's reference pathway by orthology. The organism may not use every step.
Class: Metabolism > Metabolism of cofactors and vitamins

## Reactions
- O-Phospho-4-hydroxy-L-threonine => 2-Amino-3-oxo-4-phosphonooxybutyrate. O-Phospho-4-hydroxy-L-threonine + NAD+ <=> 2-Amino-3-oxo-4-phosphonooxybutyrate + NADH + H+ (R05681, EC 1.1.1.262). Catalysed by 4-hydroxythreonine-4-phosphate dehydrogenase: pdxA (THEYE_A1148).
- 2-Amino-3-oxo-4-phosphonooxybutyrate => 3-Amino-2-oxopropyl phosphate. 2-Amino-3-oxo-4-phosphonooxybutyrate <=> 3-Amino-2-oxopropyl phosphate + CO2 (R07406, EC 1.1.1.262). Catalysed by 4-hydroxythreonine-4-phosphate dehydrogenase: pdxA.
- 3-Amino-2-oxopropyl phosphate => Pyridoxine phosphate. 3-Amino-2-oxopropyl phosphate + 1-Deoxy-D-xylulose 5-phosphate <=> Pyridoxine phosphate + Orthophosphate + 2 H2O (R05838, EC 2.6.99.2). Catalysed by pyridoxine 5-phosphate synthase: pdxJ (THEYE_A1671).
- O-Phospho-4-hydroxy-L-threonine => 4-Hydroxy-L-threonine. O-Phospho-4-hydroxy-L-threonine + H2O <=> 4-Hydroxy-L-threonine + Orthophosphate (R05086, EC 4.2.3.1). Catalysed by threonine synthase: thrC1 (THEYE_A1678), thrC2 (THEYE_A1681).
